Organism: Endocarpon pusillum Z07020. Proteins placed by automatic annotation (unreviewed entries).

Sub-pathway: 4-aminobenzoate from chorismate
Step 1 of 2: aminodeoxychorismate synthase (EC 2.6.1.85). Genes: EPUS_04022 (U1FWT0)
  chorismate + L-glutamine = 4-amino-4-deoxychorismate + L-glutamate [RHEA:11672]

Sub-pathway: 7,8-dihydrofolate from 2-amino-4-hydroxy-6-hydroxymethyl-7,8-dihydropteridine diphosphate and 4-aminobenzoate
Step 1 of 2: dihydropteroate synthase (EC 2.5.1.15); 2-amino-4-hydroxy-6-hydroxymethyldihydropteridine diphosphokinase (EC 2.7.6.3); dihydroneopterin aldolase (EC 4.1.2.25). Genes: EPUS_03696 (U1HL57)
  (7,8-dihydropterin-6-yl)methyl diphosphate + 4-aminobenzoate = 7,8-dihydropteroate + diphosphate [RHEA:19949]
  6-hydroxymethyl-7,8-dihydropterin + ATP = (7,8-dihydropterin-6-yl)methyl diphosphate + AMP + H(+) [RHEA:11412]
  7,8-dihydroneopterin = 6-hydroxymethyl-7,8-dihydropterin + glycolaldehyde [RHEA:10540]

Not placed at a step:
Other members. Genes: EPUS_05804 (U1I1T6)

Pathway: tetrahydrofolate biosynthesis (cofactor biosynthesis) in Endocarpon pusillum Z07020.
